One subsystem of EMBL GEMs Tropicibacter naphthalenivorans DSM 19561, a genome-scale metabolic model of Tropicibacter naphthalenivorans DSM 19561: 4 reactions and 10 genes.
The model file names no subsystems; reactions are grouped by the subsystem or pathway that their identifiers have in BiGG, VMH, KEGG or MetaCyc, so a group may be only a fragment of its pathway.

1. Alanine racemase, EC 5.1.1.1
   L-Alanine <-> D-Alanine  (cytosol)
   Genes: WP_058246765.1 or WP_058249145.1 or WP_083499953.1

2. L-alanine transaminase, EC 2.6.1.2
   2-Oxoglutarate + L-Alanine <-> L-Glutamate + Pyruvate  (cytosol)
   Genes: WP_058246230.1

3. Aspartate transaminase, EC 2.6.1.1
   2-Oxoglutarate + L-Aspartate <-> L-Glutamate + Oxaloacetate  (cytosol)
   Genes: WP_058246944.1 or WP_058247048.1 or WP_058247537.1 or WP_058248344.1 or WP_058249494.1

4. E L-alanine-alpha-keto acid aminotransferase, EC 2.6.1.12
   L-Alanine + Oxaloacetate <-> L-Aspartate + Pyruvate  (cytosol)
   Genes: WP_058247105.1

Genes: WP_058246765.1, WP_058249145.1, WP_083499953.1, WP_058246230.1, WP_058246944.1, WP_058247048.1, WP_058247537.1, WP_058248344.1, WP_058249494.1, WP_058247105.1

Subsystem: Alanine and Aspartate Metabolism